Target: GNA12
Organism: Homo sapiens
Evidence: text mining, prediction, high-throughput screens or automatic expansion of pathway diagrams; not curated as such by hand
Identifier: Q03113
Protein name: Guanine nucleotide-binding protein subunit alpha-12

Text-mined or predicted regulation:
Transcription factors without a cited paper, each regulates transcription of GNA12: ARID3A, ATF1, BACH1, BATF, BCL11A, BHLHE22, BMAL1, CEBPB, CEBPD, CLOCK, CREB1, CREM, ERG, FLI1, FOSL2, GABPA, GFI1B, HNF4G, IRF9, KLF9, LYL1, MAFB, MAX, MBD1, MYC, MYCN, MYOD1, NEUROD1, NFE2L2, NFIC, NFKB2, NR2F6, NR3C1, PAX5, PBX2, PBX3, PDX1, PGR, PKNOX1, POU2F2, PPARG, PROX1, RELA, RELB, RUNX1, SMAD3, SNAI2, SP1, STAT3, TBP, TCF12, TCF3, TCF7L2, TWIST1, YY1, ZC3H8, ZKSCAN1, ZNF143, ZNF175, ZNF639, ZNF750 [ReMap, DoRothEA confidence D]; ATF3, HSF1, MAFK, MEIS1, RBPJ, TFAP4, VDR [JASPAR, ReMap, DoRothEA confidence C]; BHLHE40, GATA1, JUN, JUNB, JUND, NFE2, NFYA, NFYB [HOCOMOCO, ReMap, DoRothEA confidence C]; CEBPA, ETS1, HNF4A, STAT1, TFAP2C [PAZAR, ReMap, DoRothEA confidence B]; CTCF, E2F4, EGR1, ESR1, FOXA1, FOXP1, GATA3, MITF, SOX2, SPI1, ZNF263 [PAZAR, DoRothEA confidence D]; FOS [JASPAR, PAZAR, ReMap, DoRothEA confidence B]; GATA2, TP53 [HOCOMOCO, PAZAR, DoRothEA confidence C]; NFKB1, NR2F2 [ARACNe-GTEx, ReMap, DoRothEA confidence C]; TAL1 [HOCOMOCO, PAZAR, ReMap, DoRothEA confidence B]
Phosphorylation at Ser40 by BMPR2 [PhosphoNetworks]; NUAK1 [PhosphoNetworks]; PRKG1 [PhosphoNetworks]
Phosphorylation at Ser68 by STYK1 [PhosphoNetworks]